Two-component system - Streptomyces profundus
KEGG pathway sprf02020
Organism: Streptomyces profundus (Prokaryotes > Bacteria > Actinomycetota > Streptomyces)
Derived from the reference map by orthology, which does not show that the pathway is active here.
Class: Environmental Information Processing > Signal transduction

## Interactions and regulation (reference wiring, genes placed by orthology)
- Key: -> activation, -| inhibition, => induced expression, =| repressed expression, --- binding, -+- dissociation, ..> indirect effect, -/- lost interaction, ... state change.
- Orthophosphate is linked to K4G22_11800 [senX3] (relation type not given)
- K4G22_11800 [senX3] -> K4G22_11795 [regX3] (phosphorylation)
- K4G22_11795 [regX3] => pstS/K4G22_04950 [pstS]/K4G22_27960 [pstS]; K4G22_11800 [senX3]
- Potassium cation -> K4G22_24820 [kdpD]
- K4G22_24820 [kdpD] -> K4G22_24825 [kdpE] (phosphorylation)
- K4G22_12885 [desK] -> K4G22_12890 [desR]/K4G22_30650 [desR] (phosphorylation)
- CO is linked to K4G22_14500 [devS]/K4G22_23295 [devS] (relation type not given)
- K4G22_14500 [devS]/K4G22_23295 [devS] -> K4G22_15450 [devR]/K4G22_23300 [devR] (phosphorylation)
- Nitric oxide is linked to K4G22_14500 [devS]/K4G22_23295 [devS] (relation type not given)
- K4G22_10010 [mtrB]/K4G22_19025 [mtrB] -> mtrA (phosphorylation)
- mtrA => dnaA
- K4G22_23945 [glnD] -> K4G22_23940 [glnB]

## Genes
- K4G22_09710: alkaline phosphatase D family protein [K01113; EC 3.1.3.1]
- K4G22_18825: alkaline phosphatase D family protein [K01113; EC 3.1.3.1]
- K4G22_11800: two-component sensor histidine kinase [K07768; EC 2.7.13.3]
- K4G22_11795: response regulator transcription factor [K07776]
- K4G22_04950: substrate-binding domain-containing protein [K02040]
- pstS (K4G22_12410): (GenBank) phosphate ABC transporter substrate-binding protein PstS [K02040]
- pstS (K4G22_17225): (GenBank) phosphate ABC transporter substrate-binding protein PstS [K02040]
- K4G22_27960: phosphate ABC transporter substrate-binding protein [K02040]
- whiG (K4G22_24025): (GenBank) RNA polymerase sigma factor WhiG [K02405]
- K4G22_24820: DUF4118 domain-containing protein [K07646; EC 2.7.13.3]
- K4G22_24825: response regulator [K07667]
- K4G22_04500: COX15/CtaA family protein [K02259; EC 1.17.99.9]
- K4G22_09060: trypsin-like peptidase domain-containing protein [K08372; EC 3.4.21.-]
- K4G22_14300: trypsin-like peptidase domain-containing protein [K08372; EC 3.4.21.-]
- K4G22_10010: HAMP domain-containing histidine kinase [K07654; EC 2.7.13.3]
- K4G22_19025: HAMP domain-containing histidine kinase [K07654; EC 2.7.13.3]
- mtrA (K4G22_19020): (GenBank) two-component system response regulator MtrA [K07670]
- dnaA (K4G22_14820): (GenBank) chromosomal replication initiator protein DnaA [K02313]
- K4G22_00685: M15 family metallopeptidase [K08641; EC 3.4.13.22]
- K4G22_15000: dipeptidase [K08641; EC 3.4.13.22]
- K4G22_05890: endonuclease/exonuclease/phosphatase family protein [K18353]
- K4G22_17895: lantibiotic dehydratase [K20483; EC 3.13.2.4]
- K4G22_17890: lanthionine synthetase C family protein [K20484; EC 3.13.2.4]
- K4G22_25615: CoA ester lyase [K01644; EC 4.1.3.34]
- K4G22_26370: CoA ester lyase [K01644; EC 4.1.3.34]
- K4G22_08365: NADP-dependent malic enzyme [K00027; EC 1.1.1.38]
- K4G22_19210: NAD-dependent malic enzyme [K00027; EC 1.1.1.38]
- K4G22_12885: sensor histidine kinase [K07778; EC 2.7.13.3]
- K4G22_12890: response regulator transcription factor [K07693]
- K4G22_30650: response regulator transcription factor [K07693]
- K4G22_14500: GAF domain-containing protein [K07682; EC 2.7.13.3]
- K4G22_23295: GAF domain-containing protein [K07682; EC 2.7.13.3]
- K4G22_15450: response regulator transcription factor [K07695]
- K4G22_23300: response regulator transcription factor [K07695]
- K4G22_09470: hypothetical protein [K02651]
- K4G22_19595: hypothetical protein [K02651]
- K4G22_20820: hypothetical protein [K02651]
- cpaB (K4G22_09520): (GenBank) Flp pilus assembly protein CpaB [K02279]
- K4G22_09515: P-loop NTPase [K02282]
- K4G22_09500: CpaF family protein [K02283; EC 7.4.2.8]
- K4G22_16055: TadA family conjugal transfer-associated ATPase [K02283; EC 7.4.2.8]
- tadA (K4G22_19580): (GenBank) Flp pilus assembly complex ATPase component TadA [K02283; EC 7.4.2.8]
- tadA (K4G22_20805): (GenBank) Flp pilus assembly complex ATPase component TadA [K02283; EC 7.4.2.8]
- K4G22_09495: type II secretion system F family protein [K12510]
- K4G22_16060: type II secretion system F family protein [K12510]
- K4G22_19585: type II secretion system F family protein [K12510]
- K4G22_20810: type II secretion system F family protein [K12510]
- K4G22_09490: type II secretion system F family protein [K12511]
- K4G22_16065: type II secretion system F family protein [K12511]
- K4G22_19590: type II secretion system F family protein [K12511]
- K4G22_20815: type II secretion system F family protein [K12511]
- K4G22_23945: [protein-PII] uridylyltransferase [K00990; EC 2.7.7.59]
- K4G22_23940: P-II family nitrogen regulator [K04751]
- glnA (K4G22_05665): (GenBank) type I glutamate--ammonia ligase [K01915; EC 6.3.1.2]
- K4G22_05710: glutamine synthetase beta-grasp domain-containing protein [K01915; EC 6.3.1.2]
- glnA (K4G22_05835): (GenBank) type I glutamate--ammonia ligase [K01915; EC 6.3.1.2]
- K4G22_12025: glutamine synthetase family protein [K01915; EC 6.3.1.2]
- K4G22_06835: acetyl-CoA C-acetyltransferase [K00626; EC 2.3.1.9]
- K4G22_07060: acetyl-CoA C-acetyltransferase [K00626; EC 2.3.1.9]
- K4G22_18660: acetyl-CoA C-acetyltransferase [K00626; EC 2.3.1.9]
- K4G22_26075: acetyl-CoA C-acetyltransferase [K00626; EC 2.3.1.9]
- dctA (K4G22_03520): (GenBank) C4-dicarboxylate transporter DctA [K11103]
- K4G22_13755: Crp/Fnr family transcriptional regulator [K10914]
- K4G22_15995: Crp/Fnr family transcriptional regulator [K10914]
- K4G22_16210: Crp/Fnr family transcriptional regulator [K10914]
- K4G22_31330: Crp/Fnr family transcriptional regulator [K10914]
- K4G22_21270: glutaminase [K01425; EC 3.5.1.2]
- K4G22_14485: cytochrome ubiquinol oxidase subunit I [K00425; EC 7.1.1.7]
- cydB (K4G22_14490): (GenBank) cytochrome d ubiquinol oxidase subunit II [K00426; EC 7.1.1.7]
- K4G22_07240: protein-tyrosine-phosphatase [K25307; EC 3.1.3.48]
- K4G22_15090: low molecular weight phosphotyrosine protein phosphatase [K25307; EC 3.1.3.48]
- K4G22_00410: pectate lyase [K01051; EC 3.1.1.11]
- K4G22_03125: glycoside hydrolase family 5 protein [K01179; EC 3.2.1.4]
- K4G22_07015: glycoside hydrolase family 6 protein [K01179; EC 3.2.1.4]
- K4G22_10405: glycoside hydrolase family 9 protein [K01179; EC 3.2.1.4]
- K4G22_11715: glycoside hydrolase family 6 protein [K01179; EC 3.2.1.4]
- K4G22_23645: glycoside hydrolase family 6 protein [K01179; EC 3.2.1.4]
- K4G22_29380: cellulase family glycosylhydrolase [K01179; EC 3.2.1.4]
- K4G22_31170: glycoside hydrolase family 9 protein [K01179; EC 3.2.1.4]
- K4G22_20015: glycoside hydrolase family 6 protein [K19668; EC 3.2.1.91]
- K4G22_31350: glycoside hydrolase family 6 protein [K19668; EC 3.2.1.91]
